1,6-anhydro-N-acetylmuramate degradation in Sandaracinobacteroides saxicola

Class: Amino-sugar metabolism. Proteins placed by automatic annotation (unreviewed entries).

Member: anhydro-N-acetylmuramic acid kinase (EC 2.7.1.170). Genes: anmK (H3309_09725, A0A7G5IEA3)
  1,6-anhydro-N-acetyl-beta-muramate + ATP + H2O = N-acetyl-D-muramate 6-phosphate + ADP + H(+) [RHEA:24952]
